A KEGG organism pathway
Organism: Micromonospora craniellae (Prokaryotes > Bacteria > Actinomycetota > Micromonospora)
Genes are placed on KEGG's reference pathway by orthology. The organism may not use every step.

## Reaction sequence 1
(1) D-Galactose <=> alpha-D-Galactose (R10619, EC 5.1.3.3). Catalysed by aldose 1-epimerase: ID554_10530.
(2) alpha-D-Galactose => alpha-D-Galactose 1-phosphate. ATP + alpha-D-Galactose <=> ADP + alpha-D-Galactose 1-phosphate (R01092, EC 2.7.1.6). Catalysed by galactokinase: galK (ID554_08955).
(3) alpha-D-Galactose 1-phosphate + UDP-glucose <=> UDP-alpha-D-galactose + D-Glucose 1-phosphate. UDP-glucose + alpha-D-Galactose 1-phosphate <=> D-Glucose 1-phosphate + UDP-alpha-D-galactose (R00955, EC 2.7.7.12). Catalysed by UDPglucose--hexose-1-phosphate uridylyltransferase: ID554_07370, galT (ID554_19750).
(4) UDP-alpha-D-galactose <=> UDP-glucose. UDP-glucose <=> UDP-alpha-D-galactose (R00291, EC 5.1.3.2). Catalysed by UDP-glucose 4-epimerase: ID554_03030, ID554_07340, galE (ID554_08950), ID554_18450, ID554_28125.

## Further reactions
* D-Galactonate => 2-Dehydro-3-deoxy-D-galactonate. D-Galactonate <=> 2-Dehydro-3-deoxy-D-galactonate + H2O (R03033, EC 4.2.1.6). Catalysed by galactonate dehydratase: dgoD (ID554_28355), ID554_30285.
* D-Tagatose 6-phosphate <=> D-Tagatose 1,6-bisphosphate. D-Tagatose 6-phosphate + ATP <=> D-Tagatose 1,6-bisphosphate + ADP (R03236, EC 2.7.1.11). Catalysed by ATP-dependent phosphofructokinase / diphosphate-dependent phosphofructokinase: ID554_23660.
* alpha-D-Glucose <=> alpha-D-Glucose 6-phosphate. ATP + alpha-D-Glucose <=> ADP + alpha-D-Glucose 6-phosphate (R01786, EC 2.7.1.2). Catalysed by glucokinase: ID554_23605, ID554_17695, ID554_05225.
* Galactan => D-Galactose. Galactan + H2O <=> D-Galactose + Galactan (R01105, EC 3.2.1.23). Catalysed by beta-galactosidase: ID554_25900, ID554_28970, ID554_00245.
* alpha-D-Galactosyl-(1->3)-1D-myo-inositol <=> D-Galactose + myo-Inositol. alpha-D-Galactosyl-(1->3)-1D-myo-inositol + H2O <=> myo-Inositol + D-Galactose (R01194, EC 3.2.1.22). Catalysed by alpha-galactosidase: ID554_29615.
* Raffinose => Sucrose. Raffinose + H2O <=> D-Galactose + Sucrose (R01103, EC 3.2.1.22). Catalysed by alpha-galactosidase: ID554_29615.
* Sucrose => D-Glucose + D-Fructose. Sucrose + H2O <=> D-Fructose + D-Glucose (R00801, EC 3.2.1.20). Catalysed by alpha-glucosidase: ID554_08920, ID554_21030.
* Melibiose => D-Galactose + D-Glucose. Melibiose + H2O <=> D-Galactose + D-Glucose (R01101, EC 3.2.1.22). Catalysed by alpha-galactosidase: ID554_29615.
* Stachyose => D-Galactose + Raffinose. Stachyose + H2O <=> Raffinose + D-Galactose (R03634, EC 3.2.1.22). Catalysed by alpha-galactosidase: ID554_29615.
* D-Gal alpha 1->6D-Gal alpha 1->6D-Glucose => Melibiose + D-Galactose. D-Gal alpha 1->6D-Gal alpha 1->6D-Glucose + H2O <=> D-Galactose + Melibiose (R05549, EC 3.2.1.22). Catalysed by alpha-galactosidase: ID554_29615.
* D-Glucose 1-phosphate <=> UDP-glucose. UTP + D-Glucose 1-phosphate <=> Diphosphate + UDP-glucose (R00289, EC 2.7.7.9). Catalysed by UTP--glucose-1-phosphate uridylyltransferase: ID554_09195.
* D-Glucose 1-phosphate <=> alpha-D-Glucose 6-phosphate (R00959, EC 5.4.2.2). Catalysed by phosphoglucomutase: ID554_03100.
* 3-beta-D-Galactosyl-sn-glycerol <=> Glycerol + D-Galactose. 3-beta-D-Galactosyl-sn-glycerol + H2O <=> D-Galactose + Glycerol (R01104, EC 3.2.1.22). Catalysed by alpha-galactosidase: ID554_29615.
* Epimelibiose <=> D-Mannose + D-Galactose. Epimelibiose + H2O <=> D-Mannose + D-Galactose (R01329, EC 3.2.1.22). Catalysed by alpha-galactosidase: ID554_29615.
* Melibiitol <=> D-Sorbitol + D-Galactose. Melibiitol + H2O <=> D-Sorbitol + D-Galactose (R02926, EC 3.2.1.22). Catalysed by alpha-galactosidase: ID554_29615.

Name of this pathway: Galactose metabolism - Micromonospora craniellae
KEGG pathway mcra00052
Class: Metabolism > Carbohydrate metabolism

## Modules complete in this genome
* Galactose degradation, Leloir pathway, galactose => alpha-D-glucose-1P (M00632)
* UDP-Gal biosynthesis, Gal => UDP-Gal (M00554)
